A KEGG organism pathway
Organism: Citrobacter farmeri (Prokaryotes > Bacteria > Enterobacteria > Citrobacter)
Projected from a reference pathway through KEGG orthologs, so not all of it need apply to this organism.

## Reactions
  5-Carboxy-2-pentenoyl-CoA => (3S)-3-Hydroxyadipyl-CoA. 5-Carboxy-2-pentenoyl-CoA + H2O <=> (3S)-3-Hydroxyadipyl-CoA (R06942, EC 4.2.1.17). Catalysed by 3-hydroxyacyl-CoA dehydrogenase / enoyl-CoA hydratase / 3-hydroxybutyryl-CoA epimerase: fadJ (CI104_17830); 3-hydroxyacyl-CoA dehydrogenase / enoyl-CoA hydratase / 3-hydroxybutyryl-CoA epimerase / enoyl-CoA isomerase: fadB (CI104_24650).
  (3S)-3-Hydroxyadipyl-CoA => 3-Oxoadipyl-CoA. (3S)-3-Hydroxyadipyl-CoA + NAD+ <=> 3-Oxoadipyl-CoA + NADH + H+ (R06941, EC 1.1.1.35). Catalysed by 3-hydroxyacyl-CoA dehydrogenase / enoyl-CoA hydratase / 3-hydroxybutyryl-CoA epimerase: fadJ; 3-hydroxyacyl-CoA dehydrogenase / enoyl-CoA hydratase / 3-hydroxybutyryl-CoA epimerase / enoyl-CoA isomerase: fadB.

The pathway described above: Caprolactam degradation - Citrobacter farmeri
KEGG pathway cfar00930
Class: Metabolism > Xenobiotics biodegradation and metabolism
